D-erythroascorbate biosynthesis in Fusarium gaditjirri

Class: Cofactor biosynthesis. Proteins placed by automatic annotation (unreviewed entries).

Sub-pathway: dehydro-D-arabinono-1,4-lactone from D-arabinose
Step 2 of 2: D-arabinono-1,4-lactone oxidase (EC 1.1.3.37). Genes: FGADI_10323 (A0A8H4WRS9)
  D-arabinono-1,4-lactone + O2 = dehydro-D-arabinono-1,4-lactone + H2O2 + H(+) [RHEA:23756]

Not placed at a step:
Other members. Genes: FGADI_8542 (A0A8H4T277), FGADI_6313 (A0A8H4WW66)
